Organism: Streptomyces monashensis. Proteins placed by automatic annotation (unreviewed entries).

Sub-pathway: L-homoserine from L-aspartate
Step 1 of 3: aspartate kinase (EC 2.7.2.4). Genes: BIV23_41095 (A0A1S2PA04)
  L-aspartate + ATP = 4-phospho-L-aspartate + ADP [RHEA:23776]
Step 2 of 3: aspartate-semialdehyde dehydrogenase (EC 1.2.1.11). Genes: asd (BIV23_41090, A0A1S2PB83), asd (BIV23_33860, A0A1S2PQL5)
  L-aspartate 4-semialdehyde + phosphate + NADP(+) = 4-phospho-L-aspartate + NADPH + H(+) [RHEA:24284]
Step 3 of 3: homoserine dehydrogenase (EC 1.1.1.3). Genes: BIV23_39980 (A0A1S2PA42)
  L-homoserine + NAD(+) = L-aspartate 4-semialdehyde + NADH + H(+) [RHEA:15757]
  L-homoserine + NADP(+) = L-aspartate 4-semialdehyde + NADPH + H(+) [RHEA:15761]

Pathway: L-methionine biosynthesis via de novo pathway (amino-acid biosynthesis) in Streptomyces monashensis.
